EMBL GEMs Chromohalobacter salexigens DSM 3043: Glycerolipid metabolism
Organism: Chromohalobacter salexigens DSM 3043
3 reactions and 8 genes.
The model file names no subsystems; reactions are grouped by the subsystem or pathway that their identifiers have in BiGG, VMH, KEGG or MetaCyc, so a group may be only a fragment of its pathway.

reaction | equation | compartment | EC | gene rule | PMID
ALCD19y: Alcohol dehydrogenase  glycerol  NADP | D-Glyceraldehyde + H+ + NADPH -> Glycerol + NADP+ | cytosol | 1.1.1.72 | CSAL_RS01915 or CSAL_RS04095 | -
DHAK: Dihydroxyacetone kinase | ATP + Dihydroxyacetone -> ADP + Dihydroxyacetone phosphate + H+ | cytosol | 2.7.1.29 | CSAL_RS01795 or WP_011507622.1 | -
GLYALDDr: D-Glyceraldehyde dehydrogenase | D-Glyceraldehyde + H2O + NAD+ -> (R)-Glycerate + 2 H+ + NADH | cytosol | 1.2.1.3 | CSAL_RS01745 or CSAL_RS08650 or CSAL_RS14625 or exaC | -